Amino acid metabolism > aspartate group amino acid biosynthesis > asparagine > L-asparaginase
Cucumis sativus, MapMan bin assignment (MapMan store resource 536)

Identifier: 4.2.1.2
Parent bin: Amino acid metabolism > aspartate group amino acid biosynthesis > asparagine

Genes assigned to this bin (2):
- csav3_1g039010
- csav3_4g034720
